L-valine biosynthesis in Paenibacillus silvestris

Class: Amino-acid biosynthesis. Proteins placed by automatic annotation (unreviewed entries).

Sub-pathway: L-valine from pyruvate
Step 1 of 4: acetolactate synthase (EC 2.2.1.6). Genes: ilvN (GQF01_04010, A0A6L8UT37), ilvB (GQF01_04015, A0A6L8UW20), ilvB (GQF01_15700, A0A6L8V017), ilvN (GQF01_15695, A0A6L8V1Y1)
  2 pyruvate + H(+) = (2S)-2-acetolactate + CO2 [RHEA:25249]
Step 2 of 4: ketol-acid reductoisomerase (NADP(+)) (EC 1.1.1.86); ketol-acid reductoisomerase [NAD(P)(+)] (EC 1.1.1.383). Genes: ilvC (GQF01_15690, A0A6L8UZS8)
  (2R)-2,3-dihydroxy-3-methylbutanoate + NADP(+) = (2S)-2-acetolactate + NADPH + H(+) [RHEA:22068]
  (2R,3R)-2,3-dihydroxy-3-methylpentanoate + NADP(+) = (S)-2-ethyl-2-hydroxy-3-oxobutanoate + NADPH + H(+) [RHEA:13493]
Step 3 of 4: dihydroxy-acid dehydratase (EC 4.2.1.9). Genes: ilvD (GQF01_14270, A0A6L8UZ72), ilvD (GQF01_20800, A0A6L8V264)
  (2R)-2,3-dihydroxy-3-methylbutanoate = 3-methyl-2-oxobutanoate + H2O [RHEA:24809]
  (2R,3R)-2,3-dihydroxy-3-methylpentanoate = (S)-3-methyl-2-oxopentanoate + H2O [RHEA:27694]
Step 4 of 4: branched-chain-amino-acid transaminase (EC 2.6.1.42). Genes: GQF01_10485 (A0A6L8UX89)
  L-leucine + 2-oxoglutarate = 4-methyl-2-oxopentanoate + L-glutamate [RHEA:18321]
  L-valine + 2-oxoglutarate = 3-methyl-2-oxobutanoate + L-glutamate [RHEA:24813]
  L-isoleucine + 2-oxoglutarate = (S)-3-methyl-2-oxopentanoate + L-glutamate [RHEA:24801]
